Protein homeostasis > ubiquitin-proteasome system > ubiquitin-fold protein deconjugation > RUB deconjugation > COP9 signalosome complex > component CSN7
Brachypodium distachyon, MapMan bin assignment (PLAZA 5.0)

Identifier: 19.2.3.3.1.7
Parent bin: Protein homeostasis > ubiquitin-proteasome system > ubiquitin-fold protein deconjugation > RUB deconjugation > COP9 signalosome complex

Genes assigned to this bin (1):
- LOC100844852 (COP9 signalosome complex subunit 7)
